L-histidine biosynthesis in Haematospirillum jordaniae

Class: Amino-acid biosynthesis. Proteins placed by automatic annotation (unreviewed entries).

Sub-pathway: L-histidine from 5-phospho-alpha-D-ribose 1-diphosphate
Step 2 of 9: phosphoribosyl-ATP diphosphatase (EC 3.6.1.31). Genes: hisE (AY555_03505, A0A143DFU2)
  1-(5-phospho-beta-D-ribosyl)-ATP + H2O = 1-(5-phospho-beta-D-ribosyl)-5'-AMP + diphosphate + H(+) [RHEA:22828]
